Gut microbiome atlas model msp_1216: Exchange and demand reactions
Organism: unclassified Ruminococcaceae (metagenomic species pangenome msp_1216)
134 reactions.

Boundary reactions, boundary, both ways: Cl-; Cu2+; Mg; Ca2+; H2O; H2; Fe2+; fe3; L-Alanine; L-Arginine; L-Asparagine; L-Aspartate; L-Cysteine; L-Glutamate; L-Glutamine; L-Histidine; L-Isoleucine; L-Leucine; L-Lysine; L-Methionine; L-Phenylalanine; L-Threonine; L-Tryptophan; L-Tyrosine; L-Valine; Glycine; L-Proline; Mn2+; Co2+; Folate; H+; Zn2+; L-Serine.

Boundary reactions, boundary, closed by default: Sulfate; O2; H2S; Amylotriose; BIOT; Cytidine; Cytosine; D-Alanine; Deoxyguanosine; Deoxyinosine; Deoxyuridine; D-Serine; GLUM; Glycerol; GSH; Guanine; Homocysteine; L-Inositol; Ornithine; PPi; XAN; (R)-3-Hydroxybutanoate; 5'-Deoxyadenosine; Calomide; Cbl; Citrate; Cys-Gly; Glycolaldehyde; Maltohexaose; Methanol; N-Acetyl-D-glucosamine; PM; Putrescine; Sorbitol; Spermidine; Taurine; Thiamin; Adenine; Nicotinamide; D-Glutamate; Nitrate; N-Acetyl-D-mannosamine; Siroheme; Menaquinone 7; 2-Demethylmenaquinone 8; Menaquinone 8; Ubiquinone-8; ABEE; Neu5Ac; Nicotinamide ribonucleotide; L-Fucose; Arabinan; Amylose; Melitose; H2O2; NO; Sulfite.

Boundary reactions, boundary, leaves the system: NH3; Biomass; Butyrate; D-Lactate; Ethanol; Formate; L-Lactate; Propionate; CO2; Acetate; Succinate; Acetaldehyde; Choline; Acetoacetate; Fumarate; indol; Isovaleric acid.

Boundary reactions, boundary, enters the system: Nitrite; Phosphate; D-Glucose; Adenosine; AMP; Deoxyadenosine; D-Ribose; Heme; HYXN; Inosine; LACT; L-Arabinose; Maltose; Niacin; Pyridoxal; Riboflavin; Sucrose; Thymidine; Uracil; Uridine; D-Arabinose; PAN; D-Fructose; D-Mannose; beta D-Galactose; Starch; Melibiose.